Organism: Methanosphaera stadtmanae DSM 3091, genome GCF_000012545.1 (Euryarchaeota); 7 of 18 orthologous groups of one pathway present.

- RbsK, 6-phosphofructokinase, ribokinase family (COG0524; EC 2.7.1.11): MSP_RS00350 (WP_011405689.1, 314 aa), MSP_RS01270 (WP_011405867.1, 308 aa), MSP_RS02685 (WP_011406134.1, 340 aa)
- FbaB, Fructose bisphosphate aldolase, class IA (COG1830; EC 4.1.2.13): MSP_RS00450 (WP_011405709.1, 264 aa)
- TpiA, Triosephosphate isomerase (COG0149; EC 5.3.1.1): MSP_RS06870 (WP_011406953.1, 225 aa)
- GapA, Glyceraldehyde-3-phosphate dehydrogenase (COG0057; EC 1.2.1.12): MSP_RS06680 (WP_011406922.1, 337 aa)
- Pgk, 3-phosphoglycerate kinase (COG0126; EC 2.7.2.3): MSP_RS06865 (WP_011406952.1, 409 aa)
- ApgM, Phosphoglycerate mutase, BPG-independent, archaeal type (COG3635; EC 5.4.2.12): MSP_RS02430 (WP_011406085.1, 399 aa), MSP_RS06450 (WP_011406875.1, 409 aa)
- Eno, Enolase (COG0148; EC 4.2.1.11): MSP_RS04300 (WP_011406450.1, 414 aa)
Not found in this genome: Glk (COG0837), Hxk (COG5026), Pgi (COG0166), OxdD (COG2140), PfkA (COG0205), Pfk2 (COG4809), Fba (COG0191), Fba1 (COG3588), GpmA (COG0588), GpmI (COG0696), PykF (COG0469)

Pathway or system: Glycolysis.
